Organism: Cohnella endophytica. Proteins placed by automatic annotation (unreviewed entries).

Sub-pathway: L-glutamate from L-proline
Step 1 of 2: proline dehydrogenase (EC 1.5.5.2). Genes: D7Z26_05435 (A0A494Y024)
  L-proline + a quinone = (S)-1-pyrroline-5-carboxylate + a quinol + H(+) [RHEA:23784]

Pathway: L-proline degradation into L-glutamate (amino-acid degradation) in Cohnella endophytica.
